Malonyl-CoA biosynthesis in Endozoicomonas montiporae

Class: Lipid metabolism. Proteins placed by automatic annotation (unreviewed entries).

Sub-pathway: malonyl-CoA from acetyl-CoA
Step 1 of 1: biotin carboxylase (EC 6.3.4.14). Genes: GZ77_12745 (A0A081N4C4)
  N(6)-biotinyl-L-lysyl-[protein] + hydrogencarbonate + ATP = N(6)-carboxybiotinyl-L-lysyl-[protein] + ADP + phosphate + H(+) [RHEA:13501]
Step 1 of 1: acetyl-CoA carboxytransferase (EC 2.1.3.15). Genes: accD (GZ77_02210, A0A081NAK2), accA (GZ77_04950, A0A081NBP2)
  N(6)-carboxybiotinyl-L-lysyl-[protein] + acetyl-CoA = N(6)-biotinyl-L-lysyl-[protein] + malonyl-CoA [RHEA:54728]
